Organism: Davidia involucrata
Source: MapMan bin assignment (PLAZA 5.0)

Subgroup 1 (10):
Dinv31808, Dinv23474, Dinv39482, Dinv40063, Dinv23456, Dinv13364, Dinv42016, Dinv44178, Dinv22751, Dinv26708

Subgroup 2 (19):
Dinv21086, Dinv33002, Dinv41284, Dinv43340, Dinv09797, Dinv23726, Dinv25445, Dinv21323, Dinv25710, Dinv41179, Dinv28689, Dinv05325, Dinv09664, Dinv33889, Dinv42762, Dinv05268, Dinv33297, Dinv28098, Dinv07140

GATA trancription families (37):
Dinv02069, Dinv10059, Dinv11737, Dinv14292, Dinv14585, Dinv16008, Dinv20348, Dinv21694, Dinv23375, Dinv23464, Dinv24143, Dinv24417, Dinv27893, Dinv27909, Dinv27985, Dinv28868, Dinv30450, Dinv30862, Dinv31317, Dinv32733, Dinv33596, Dinv36320, Dinv36430, Dinv36764, Dinv37007,
Dinv37991, Dinv38288, Dinv40051, Dinv42007, Dinv42316, Dinv42599, Dinv42600, Dinv43658, Dinv44109, Dinv44322, Dinv44870, Dinv44872

Subgroup 4 (10):
Dinv15272, Dinv18858, Dinv21597, Dinv33563, Dinv33564, Dinv36507, Dinv39101, Dinv41495, Dinv43682, Dinv44133

Subgroup 5 (48):
Dinv01995, Dinv02540, Dinv03599, Dinv04774, Dinv07527, Dinv09791, Dinv10640, Dinv11068, Dinv11522, Dinv13795, Dinv16466, Dinv16658, Dinv16767, Dinv17328, Dinv17330, Dinv17460, Dinv20651, Dinv25034, Dinv26004, Dinv26754, Dinv27015, Dinv29250, Dinv29945, Dinv30395, Dinv31451,
Dinv31452, Dinv31765, Dinv32610, Dinv32804, Dinv33771, Dinv34143, Dinv34226, Dinv35358, Dinv35617, Dinv36010, Dinv36959, Dinv37185, Dinv37930, Dinv38640, Dinv38720, Dinv39354, Dinv39901, Dinv39907, Dinv40532, Dinv40581, Dinv40582, Dinv40675, Dinv41112

MapMan bin: RNA biosynthesis > transcriptional regulation > C2C2 transcription factor superfamily
Identifier: 15.5.1
Parent bin: RNA biosynthesis > transcriptional regulation
Child terms with annotated genes: RNA biosynthesis > transcriptional regulation > C2C2 transcription factor superfamily > transcription factor (BBX-DBB) (10); RNA biosynthesis > transcriptional regulation > C2C2 transcription factor superfamily > transcription factor (BBX-CO) (19); RNA biosynthesis > transcriptional regulation > C2C2 transcription factor superfamily > GATA trancription factor families (37); RNA biosynthesis > transcriptional regulation > C2C2 transcription factor superfamily > transcription factor (YABBY) (10); RNA biosynthesis > transcriptional regulation > C2C2 transcription factor superfamily > transcription factor (DOF) (48)
